Glycolysis in Lynx canadensis

Class: Carbohydrate degradation. Proteins placed by automatic annotation (unreviewed entries).

Sub-pathway: D-glyceraldehyde 3-phosphate and glycerone phosphate from D-glucose
Step 1 of 4: hexokinase (EC 2.7.1.1); glucokinase (EC 2.7.1.2). Genes: HK3 (A0A667GPB4), HK2 (A0A667GW04), HKDC1 (A0A667I3X5)
  D-glucose + ATP = D-glucose 6-phosphate + ADP + H(+) [RHEA:17825]
  a D-hexose + ATP = a D-hexose 6-phosphate + ADP + H(+) [RHEA:22740]
  D-fructose + ATP = D-fructose 6-phosphate + ADP + H(+) [RHEA:16125]
Step 1 of 4: hexokinase (EC 2.7.1.1); glucokinase (EC 2.7.1.2); mannokinase (EC 2.7.1.7). Genes: GCK (A0A667FVG4)
  D-glucose + ATP = D-glucose 6-phosphate + ADP + H(+) [RHEA:17825]
  a D-hexose + ATP = a D-hexose 6-phosphate + ADP + H(+) [RHEA:22740]
  D-fructose + ATP = D-fructose 6-phosphate + ADP + H(+) [RHEA:16125]
  D-mannose + ATP = D-mannose 6-phosphate + ADP + H(+) [RHEA:11028]
Step 2 of 4: glucose-6-phosphate isomerase (EC 5.3.1.9). Genes: GPI (A0A667I384)
  alpha-D-glucose 6-phosphate = beta-D-fructose 6-phosphate [RHEA:11816]
Step 3 of 4: 6-phosphofructokinase (EC 2.7.1.11). Genes: PFKP (A0A667FY42), PFKL (A0A667GH87), PFKM (A0A667HRI5)
  beta-D-fructose 6-phosphate + ATP = beta-D-fructose 1,6-bisphosphate + ADP + H(+) [RHEA:16109]
Step 4 of 4: fructose-bisphosphate aldolase (EC 4.1.2.13). Genes: ALDOC (A0A667H337)
  beta-D-fructose 1,6-bisphosphate = D-glyceraldehyde 3-phosphate + dihydroxyacetone phosphate [RHEA:14729]
Step 4 of 4: fructose-bisphosphate aldolase (EC 4.1.2.13). Genes: ALDOB (A0A667GXR6), ALDOA (A0A667HUR3)
  beta-D-fructose 1,6-bisphosphate = D-glyceraldehyde 3-phosphate + dihydroxyacetone phosphate [RHEA:14729]
  beta-D-fructose 1-phosphate = D-glyceraldehyde + dihydroxyacetone phosphate [RHEA:30851]

Sub-pathway: D-glyceraldehyde 3-phosphate from glycerone phosphate
Step 1 of 1: triose-phosphate isomerase (EC 5.3.1.1); methylglyoxal synthase (EC 4.2.3.3). Genes: TPI1 (A0A667G098), ENSLCNG00005007804.1 (A0A667GEW2)
  D-glyceraldehyde 3-phosphate = dihydroxyacetone phosphate [RHEA:18585]
  dihydroxyacetone phosphate = methylglyoxal + phosphate [RHEA:17937]

Sub-pathway: pyruvate from D-glyceraldehyde 3-phosphate
Step 1 of 5: glyceraldehyde-3-phosphate dehydrogenase (phosphorylating) (EC 1.2.1.12); glyceraldehyde-3-phosphate dehydrogenase (NAD(P)(+)) (phosphorylating) (EC 1.2.1.59). Genes: GAPDHS (A0A667IHJ2)
  D-glyceraldehyde 3-phosphate + phosphate + NAD(+) = (2R)-3-phospho-glyceroyl phosphate + NADH + H(+) [RHEA:10300]
Step 1 of 5: glyceraldehyde-3-phosphate dehydrogenase (phosphorylating) (EC 1.2.1.12); glyceraldehyde-3-phosphate dehydrogenase (NAD(P)(+)) (phosphorylating) (EC 1.2.1.59). Genes: ENSLCNG00005007132.1 (A0A667G6T0), GAPDH (A0A667GZV8)
  D-glyceraldehyde 3-phosphate + phosphate + NAD(+) = (2R)-3-phospho-glyceroyl phosphate + NADH + H(+) [RHEA:10300]
  S-nitroso-L-cysteinyl-[GAPDH] + L-cysteinyl-[protein] = L-cysteinyl-[GAPDH] + S-nitroso-L-cysteinyl-[protein] [RHEA:66684]
Step 2 of 5: phosphoglycerate kinase (EC 2.7.2.3). Genes: PGK2 (A0A667GGB9)
  (2R)-3-phosphoglycerate + ATP = (2R)-3-phospho-glyceroyl phosphate + ADP [RHEA:14801]
Step 2 of 5: phosphoglycerate kinase (EC 2.7.2.3); non-specific serine/threonine protein kinase (EC 2.7.11.1). Genes: PGK1 (A0A667IHA4)
  (2R)-3-phosphoglycerate + ATP = (2R)-3-phospho-glyceroyl phosphate + ADP [RHEA:14801]
  L-seryl-[protein] + ATP = O-phospho-L-seryl-[protein] + ADP + H(+) [RHEA:17989]
Step 4 of 5: phosphopyruvate hydratase (EC 4.2.1.11). Genes: ENO1 (A0A667G0K5), ENO4 (A0A667GRA9), ENO3 (A0A667H7C8)
  (2R)-2-phosphoglycerate = phosphoenolpyruvate + H2O [RHEA:10164]
Step 5 of 5: pyruvate kinase (EC 2.7.1.40). Genes: PARP6 (A0A667FSP6), PKLR (A0A667HIY9)
  pyruvate + ATP = phosphoenolpyruvate + ADP + H(+) [RHEA:18157]

Not placed at a step:
Other members. Genes: ENO2 (A0A667FW82), ENO4 (A0A667GVS4)
